L-arginine biosynthesis in Altericroceibacterium endophyticum

Class: Amino-acid biosynthesis. Proteins placed by automatic annotation (unreviewed entries).

Sub-pathway: N(2)-acetyl-L-ornithine from L-glutamate
Step 1 of 4: amino-acid N-acetyltransferase (EC 2.3.1.1); glutamate N-acetyltransferase (EC 2.3.1.35). Genes: argJ (GRI91_03050, A0A6I4T192)
  L-glutamate + acetyl-CoA = N-acetyl-L-glutamate + CoA + H(+) [RHEA:24292]
  N(2)-acetyl-L-ornithine + L-glutamate = N-acetyl-L-glutamate + L-ornithine [RHEA:15349]
Step 2 of 4: acetylglutamate kinase (EC 2.7.2.8). Genes: argB (GRI91_08975, A0A6I4T4R6)
  N-acetyl-L-glutamate + ATP = N-acetyl-L-glutamyl 5-phosphate + ADP [RHEA:14629]
Step 3 of 4: N-acetyl-gamma-glutamyl-phosphate reductase (EC 1.2.1.38). Genes: argC (GRI91_11985, A0A6I4T7P3)
  N-acetyl-L-glutamate 5-semialdehyde + phosphate + NADP(+) = N-acetyl-L-glutamyl 5-phosphate + NADPH + H(+) [RHEA:21588]
Step 4 of 4: acetylornithine transaminase (EC 2.6.1.11). Genes: argD (GRI91_07065, A0A6I4T6H5)
  N(2)-acetyl-L-ornithine + 2-oxoglutarate = N-acetyl-L-glutamate 5-semialdehyde + L-glutamate [RHEA:18049]

Sub-pathway: carbamoyl phosphate from bicarbonate
Step 1 of 1: carbamoyl-phosphate synthase (glutamine-hydrolyzing) (EC 6.3.5.5). Genes: carA (GRI91_02395, A0A6I4T2Q6)
  hydrogencarbonate + L-glutamine + 2 ATP + H2O = carbamoyl phosphate + L-glutamate + 2 ADP + phosphate + 2 H(+) [RHEA:18633]
  L-glutamine + H2O = L-glutamate + NH4(+) [RHEA:15889]
Step 1 of 1: carbamoyl-phosphate synthase (glutamine-hydrolyzing) (EC 6.3.5.5); carbamoyl-phosphate synthase (ammonia) (EC 6.3.4.16). Genes: carB (GRI91_02390, A0A6I4T350)
  hydrogencarbonate + L-glutamine + 2 ATP + H2O = carbamoyl phosphate + L-glutamate + 2 ADP + phosphate + 2 H(+) [RHEA:18633]
  hydrogencarbonate + NH4(+) + 2 ATP = carbamoyl phosphate + 2 ADP + phosphate + 2 H(+) [RHEA:18029]

Sub-pathway: L-arginine from L-ornithine and carbamoyl phosphate
Step 2 of 3: argininosuccinate synthase (EC 6.3.4.5). Genes: argG (GRI91_04020, A0A6I4T1T7)
  L-citrulline + L-aspartate + ATP = 2-(N(omega)-L-arginino)succinate + AMP + diphosphate + H(+) [RHEA:10932]
Step 3 of 3: argininosuccinate lyase (EC 4.3.2.1). Genes: argH (GRI91_14275, A0A6I4T959)
  2-(N(omega)-L-arginino)succinate = fumarate + L-arginine [RHEA:24020]
